Pathway: Porphyrin metabolism - Gordonia polyisoprenivorans
KEGG pathway gpo00860
Organism: Gordonia polyisoprenivorans (Prokaryotes > Bacteria > Actinomycetota > Gordonia)
Derived from the reference map by orthology, which does not show that the pathway is active here.
Class: Metabolism > Metabolism of cofactors and vitamins

Porphyrins are a group of chemical compounds with the backbone ring structure consisting of four linked pyrrole units. Metal complexes of porphyrins, as well as those of corrinoids with the one-carbon shorter ring structure, play important biological roles. They include iron-containing heme, magnesium-containing chlorophyll, nickel-containing coenzyme F430 and cobalt-containing cobamide (such as vitamin B12 coenzyme) as shown in this map.

[Heme biosynthesis, bacteria, glutamyl-tRNA => coproporphyrin III => heme (module M00926, complete in this genome)]
1) L-Glutamyl-tRNA(Glu) => (S)-4-Amino-5-oxopentanoate. L-Glutamyl-tRNA(Glu) + NADPH + H+ <=> (S)-4-Amino-5-oxopentanoate + tRNA(Glu) + NADP+ (R04109, EC 1.2.1.70). Catalysed by glutamyl-tRNA reductase: hemA (GPOL_c10470).
2) (S)-4-Amino-5-oxopentanoate => 5-Aminolevulinate. 5-Aminolevulinate <=> (S)-4-Amino-5-oxopentanoate (R02272, EC 5.4.3.8). Catalysed by glutamate-1-semialdehyde 2,1-aminomutase: hemL (GPOL_c10710), GPOL_c11500.
3) 5-Aminolevulinate => Porphobilinogen. 2 5-Aminolevulinate <=> Porphobilinogen + 2 H2O (R00036, EC 4.2.1.24). Catalysed by porphobilinogen synthase: hemB (GPOL_c10500).
4) Porphobilinogen => Hydroxymethylbilane. 4 Porphobilinogen + H2O <=> Hydroxymethylbilane + 4 Ammonia (R00084, EC 2.5.1.61). Catalysed by hydroxymethylbilane synthase: hemC (GPOL_c10480).
5) Hydroxymethylbilane => Uroporphyrinogen III. Hydroxymethylbilane <=> Uroporphyrinogen III + H2O (R03165, EC 4.2.1.75). Catalysed by uroporphyrinogen-III synthase: hemD (GPOL_c33650); uroporphyrinogen III methyltransferase / synthase: GPOL_c10490.
6) Uroporphyrinogen III => Coproporphyrinogen III. Uroporphyrinogen III <=> Coproporphyrinogen III + 4 CO2 (R03197, EC 4.1.1.37). Catalysed by uroporphyrinogen decarboxylase: hemE (GPOL_c21580).
7) Coproporphyrinogen III => Coproporphyrin III. Coproporphyrinogen III + 3 Oxygen <=> Coproporphyrin III + 3 Hydrogen peroxide (R04178, EC 1.3.3.15). Catalysed by protoporphyrinogen/coproporphyrinogen III oxidase: hemY (GPOL_c21590).
8) Coproporphyrin III => Fe-coproporphyrin III. Fe-coproporphyrin III + 2 H+ <=> Coproporphyrin III + Fe2+ (R11329, EC 4.99.1.9). Catalysed by protoporphyrin/coproporphyrin ferrochelatase: hemH (GPOL_c23420).
9) Fe-coproporphyrin III => Heme. Fe-coproporphyrin III + 2 Hydrogen peroxide <=> Heme + 2 CO2 + 4 H2O (R11522, EC 1.3.98.5). Catalysed by hydrogen peroxide-dependent heme synthase: GPOL_c21600.

[Siroheme biosynthesis, glutamyl-tRNA => siroheme (module M00846, complete in this genome)]
1) L-Glutamyl-tRNA(Glu) => (S)-4-Amino-5-oxopentanoate. Reaction R04109 (hemA), as in step 1 of module M00926.
2) (S)-4-Amino-5-oxopentanoate => 5-Aminolevulinate. Reaction R02272 (hemL, GPOL_c11500), as in step 2 of module M00926.
3) 5-Aminolevulinate => Porphobilinogen. Reaction R00036 (hemB), as in step 3 of module M00926.
4) Porphobilinogen => Hydroxymethylbilane. Reaction R00084 (hemC), as in step 4 of module M00926.
5) Hydroxymethylbilane => Uroporphyrinogen III. Reaction R03165 (hemD, GPOL_c10490), as in step 5 of module M00926.
6) Uroporphyrinogen III => Precorrin 2. 2 S-Adenosyl-L-methionine + Uroporphyrinogen III <=> 2 S-Adenosyl-L-homocysteine + Precorrin 2 (R03194, EC 2.1.1.107). Catalysed by uroporphyrin-III C-methyltransferase / precorrin-2 dehydrogenase / sirohydrochlorin ferrochelatase: GPOL_c20410; uroporphyrinogen III methyltransferase / synthase: GPOL_c10490.
7) Precorrin 2 => Sirohydrochlorin. Precorrin 2 + NAD+ <=> Sirohydrochlorin + NADH + H+ (R03947, EC 1.3.1.76). Catalysed by uroporphyrin-III C-methyltransferase / precorrin-2 dehydrogenase / sirohydrochlorin ferrochelatase: GPOL_c20410.
8) Sirohydrochlorin => Siroheme. Siroheme + 2 H+ <=> Fe2+ + Sirohydrochlorin (R02864, EC 4.99.1.4). Catalysed by uroporphyrin-III C-methyltransferase / precorrin-2 dehydrogenase / sirohydrochlorin ferrochelatase: GPOL_c20410.

[Cobalamin biosynthesis, aerobic, uroporphyrinogen III => precorrin 2 => cobyrinate a,c-diamide (module M00925, partly present)]
1) Uroporphyrinogen III => Precorrin 2. Reaction R03194 (GPOL_c20410, GPOL_c10490), as in step 6 of module M00846.
2) Precorrin 2 => Precorrin 3A. S-Adenosyl-L-methionine + Precorrin 2 <=> S-Adenosyl-L-homocysteine + Precorrin 3A + H+ (R03948, EC 2.1.1.130). Catalysed by precorrin-2 C20-methyltransferase / precorrin-3B C17-methyltransferase: cobIJ (GPOL_c24130).
3) Precorrin 3A => Precorrin 3B. Precorrin 3A + Oxygen + NADH + H+ <=> Precorrin 3B + NAD+ + H2O (R05217, EC 1.14.13.83). Catalysed by precorrin-3B synthase: cobG (GPOL_c24150).
4) Precorrin 3B => Precorrin 4. S-Adenosyl-L-methionine + Precorrin 3B <=> S-Adenosyl-L-homocysteine + Precorrin 4 (R05180, EC 2.1.1.131). Catalysed by precorrin-2 C20-methyltransferase / precorrin-3B C17-methyltransferase: cobIJ.
5) Precorrin 4 => Precorrin 5. S-Adenosyl-L-methionine + Precorrin 4 <=> S-Adenosyl-L-homocysteine + Precorrin 5 (R05181, EC 2.1.1.133). Catalysed by precorrin-4/cobalt-precorrin-4 C11-methyltransferase: cobM (GPOL_c24110).
6) Precorrin 5 => Precorrin 6X. Precorrin 6X + Acetate + S-Adenosyl-L-homocysteine <=> Precorrin 5 + S-Adenosyl-L-methionine + H2O (R05219, EC 2.1.1.152). Catalysed by precorrin-6A synthase: cobF (GPOL_c38500).
7) Precorrin 6X => Precorrin 6Y. Precorrin 6Y + NADP+ <=> Precorrin 6X + NADPH + H+ (R05150, EC 1.3.1.54). Catalysed by precorrin-6A/cobalt-precorrin-6A reductase: cobK (GPOL_c24120).
8) Precorrin 6Y => Precorrin 8X. 2 S-Adenosyl-L-methionine + Precorrin 6Y <=> 2 S-Adenosyl-L-homocysteine + Precorrin 8X + CO2 (R05149, EC 2.1.1.132). Catalysed by precorrin-6B C5,15-methyltransferase / cobalt-precorrin-6B C5,C15-methyltransferase: cobL (GPOL_c24100).
9) Precorrin 8X <=> Hydrogenobyrinate (R05177, EC 5.4.99.61). Catalysed by precorrin-8X/cobalt-precorrin-8 methylmutase: cobH (GPOL_c24140).
10) Hydrogenobyrinate => Hydrogenobyrinate a,c diamide. Hydrogenobyrinate + 2 L-Glutamine + 2 ATP + 2 H2O <=> Hydrogenobyrinate a,c diamide + 2 Orthophosphate + 2 L-Glutamate + 2 ADP (R05224, EC 6.3.5.9). Catalysed by cobyrinic acid a,c-diamide synthase: cobB (GPOL_c20360).
11) Hydrogenobyrinate a,c diamide => Cob(II)yrinate a,c diamide. Hydrogenobyrinate a,c diamide + Cobalt ion + ATP + H2O <=> Cob(II)yrinate a,c diamide + Orthophosphate + ADP + H+ (R05227, EC 6.6.1.2). Catalysed by cobaltochelatase CobN: cobN (GPOL_c24160).

[Heme biosynthesis, plants and bacteria, glutamate => heme (module M00121, partly present)]
1) L-Glutamate => L-Glutamyl-tRNA(Glu). tRNA(Glu) + L-Glutamate + ATP <=> L-Glutamyl-tRNA(Glu) + Diphosphate + AMP (R05578, EC 6.1.1.17). Catalysed by glutamyl-tRNA synthetase: gltX1 (GPOL_c29990), gltX2 (GPOL_c47220).
2) L-Glutamyl-tRNA(Glu) => (S)-4-Amino-5-oxopentanoate. Reaction R04109 (hemA), as in step 1 of module M00926.
3) (S)-4-Amino-5-oxopentanoate => 5-Aminolevulinate. Reaction R02272 (hemL, GPOL_c11500), as in step 2 of module M00926.
4) 5-Aminolevulinate => Porphobilinogen. Reaction R00036 (hemB), as in step 3 of module M00926.
5) Porphobilinogen => Hydroxymethylbilane. Reaction R00084 (hemC), as in step 4 of module M00926.
6) Hydroxymethylbilane => Uroporphyrinogen III. Reaction R03165 (hemD, GPOL_c10490), as in step 5 of module M00926.
7) Uroporphyrinogen III => Coproporphyrinogen III. Reaction R03197 (hemE), as in step 6 of module M00926.
8) Coproporphyrinogen III => Protoporphyrinogen IX. Reaction R03220 or R06895. No gene is listed for this step.
9) Protoporphyrinogen IX => Protoporphyrin. Protoporphyrinogen IX + 3 Oxygen <=> Protoporphyrin + 3 Hydrogen peroxide (R03222, EC 1.3.3.4). Catalysed by protoporphyrinogen/coproporphyrinogen III oxidase: hemY.
10) Protoporphyrin => Heme. Protoporphyrin + Fe2+ <=> Heme + 2 H+ (R00310, EC 4.98.1.1). Catalysed by protoporphyrin/coproporphyrin ferrochelatase: hemH.

[Cobalamin biosynthesis, cobyrinate a,c-diamide => cobalamin (module M00122, partly present)]
1) Cob(II)yrinate a,c diamide => Adenosyl cobyrinate a,c diamide. 2 ATP + 2 Cob(II)yrinate a,c diamide + [Reduced NADPH---hemoprotein reductase] <=> 2 Triphosphate + 2 Adenosyl cobyrinate a,c diamide + [Oxidized NADPH---hemoprotein reductase] (R12184, EC 2.5.1.17). Catalysed by cob(I)alamin adenosyltransferase: cobA1 (GPOL_c18130); cob(I)alamin adenosyltransferase: cobA2 (GPOL_c20350).
2) Adenosyl cobyrinate a,c diamide => Adenosyl cobyrinate hexaamide. Adenosyl cobyrinate a,c diamide + 4 L-Glutamine + 4 ATP + 4 H2O <=> Adenosyl cobyrinate hexaamide + 4 L-Glutamate + 4 Orthophosphate + 4 ADP (R05225, EC 6.3.5.10). Catalysed by adenosylcobyric acid synthase: cobQ (GPOL_c20280).
3) Adenosyl cobyrinate hexaamide => Adenosyl cobinamide. ATP + Adenosyl cobyrinate hexaamide + (R)-1-Aminopropan-2-ol <=> ADP + Orthophosphate + Adenosyl cobinamide (R07302, EC 6.3.1.10). Catalysed by adenosylcobinamide-phosphate synthase: cobD (GPOL_c28620).
4) Adenosyl cobinamide => Adenosyl cobinamide phosphate. Reaction R05221 or R06558. No gene is listed for this step.
* Alternative to steps 3-4: Adenosyl cobyrinate hexaamide => Adenosyl cobinamide phosphate. Adenosyl cobyrinate hexaamide + D-1-Aminopropan-2-ol O-phosphate + ATP <=> Adenosyl cobinamide phosphate + ADP + Orthophosphate (R06529, EC 6.3.1.10). Catalysed by adenosylcobinamide-phosphate synthase: cobD.
5) Adenosyl cobinamide phosphate => Adenosine-GDP-cobinamide. Reaction R05222. No gene is listed for this step.
6) New starting compound: Dimethylbenzimidazole => N1-(5-Phospho-alpha-D-ribosyl)-5,6-dimethylbenzimidazole. Nicotinate D-ribonucleotide + Dimethylbenzimidazole <=> Nicotinate + N1-(5-Phospho-alpha-D-ribosyl)-5,6-dimethylbenzimidazole + H+ (R04148, EC 2.4.2.21). Catalysed by nicotinate-nucleotide--dimethylbenzimidazole phosphoribosyltransferase: cobT (GPOL_c28270).
7) N1-(5-Phospho-alpha-D-ribosyl)-5,6-dimethylbenzimidazole => alpha-Ribazole. N1-(5-Phospho-alpha-D-ribosyl)-5,6-dimethylbenzimidazole + H2O <=> alpha-Ribazole + Orthophosphate (R04594, EC 3.1.3.73). Catalysed by alpha-ribazole phosphatase: gpmB (GPOL_c28540).
8) Adenosine-GDP-cobinamide + alpha-Ribazole => Cobamide coenzyme. Cobamide coenzyme + GMP <=> Adenosine-GDP-cobinamide + alpha-Ribazole (R05223, EC 2.7.8.26). Catalysed by adenosylcobinamide-GDP ribazoletransferase: cobS (GPOL_c28280).

[Further reactions]
* Cobalt-sirohydrochlorin => Cobalt-factor III. Cobalt-sirohydrochlorin + S-Adenosyl-L-methionine <=> Cobalt-factor III + S-Adenosyl-L-homocysteine (R05808, EC 2.1.1.151). Catalysed by precorrin-2 C20-methyltransferase / precorrin-3B C17-methyltransferase: cobIJ.
* Cobalt-precorrin 4 => Cobalt-precorrin 5A. Cobalt-precorrin 4 + S-Adenosyl-L-methionine <=> Cobalt-precorrin 5A + S-Adenosyl-L-homocysteine (R05810, EC 2.1.1.271). Catalysed by precorrin-4/cobalt-precorrin-4 C11-methyltransferase: cobM.
* Cobalt-precorrin 6 => Cobalt-dihydro-precorrin 6. Cobalt-precorrin 6 + NADH + H+ <=> Cobalt-dihydro-precorrin 6 + NAD+ (R05812, EC 1.3.1.106). Catalysed by precorrin-6A/cobalt-precorrin-6A reductase: cobK.
* Cobalt-dihydro-precorrin 6 => Cobalt-precorrin 7. Cobalt-dihydro-precorrin 6 + S-Adenosyl-L-methionine <=> Cobalt-precorrin 7 + S-Adenosyl-L-homocysteine + CO2 (R07774, EC 2.1.1.196). Catalysed by precorrin-6B C5,15-methyltransferase / cobalt-precorrin-6B C5,C15-methyltransferase: cobL.
* Cobalt-precorrin 7 => Cobalt-precorrin 8. Cobalt-precorrin 7 + S-Adenosyl-L-methionine <=> Cobalt-precorrin 8 + S-Adenosyl-L-homocysteine (R07775, EC 2.1.1.289). Catalysed by precorrin-6B C5,15-methyltransferase / cobalt-precorrin-6B C5,C15-methyltransferase: cobL.
* Cobalt-precorrin 8 <=> Cobyrinate (R05814, EC 5.4.99.60). Catalysed by precorrin-8X/cobalt-precorrin-8 methylmutase: cobH.
* Cobyrinate => Cob(II)yrinate a,c diamide. Cobyrinate + 2 L-Glutamine + 2 ATP + 2 H2O <=> Cob(II)yrinate a,c diamide + 2 L-Glutamate + 2 ADP + 2 Orthophosphate (R05815, EC 6.3.5.11). Catalysed by cobyrinic acid a,c-diamide synthase: cobB.
* Cob(I)yrinate a,c diamide => Adenosyl cobyrinate a,c diamide. Cob(I)yrinate a,c diamide + ATP <=> Adenosyl cobyrinate a,c diamide + Triphosphate (R05220, EC 2.5.1.17). Catalysed by cob(I)alamin adenosyltransferase: cobA1; cob(I)alamin adenosyltransferase: cobA2.
* Uroporphyrinogen I => Coproporphyrinogen I. Uroporphyrinogen I <=> Coproporphyrinogen I + 4 CO2 (R04972, EC 4.1.1.37). Catalysed by uroporphyrinogen decarboxylase: hemE.
* Protoporphyrin => Magnesium protoporphyrin. ATP + Protoporphyrin + Magnesium cation + H2O <=> ADP + Orthophosphate + Magnesium protoporphyrin + 2 H+ (R03877, EC 6.6.1.1). Catalysed by magnesium chelatase subunit D: GPOL_c20340; magnesium chelatase subunit I: GPOL_c12200.
* Fe2+ => Fe3+. Oxygen + 4 Fe2+ + 4 H+ <=> 4 Fe3+ + 2 H2O (R00078, EC 1.16.3.1). Catalysed by bacterioferritin: bfr (GPOL_c16460); bacterioferritin B: GPOL_c03490.
* Biliverdin => Bilirubin. Bilirubin + Oxidised coenzyme F420-(gamma-Glu)n <=> Biliverdin + Reduced coenzyme F420-(gamma-Glu)n (R12481, EC 1.3.98.-). Catalysed by F420H(2)-dependent biliverdin reductase: GPOL_c24080.
* Heme => Heme O. Heme + H2O + trans,trans-Farnesyl diphosphate <=> Heme O + Diphosphate (R07411, EC 2.5.1.141). Catalysed by heme o synthase: ctaB (GPOL_c22860).
* Heme O => Heme A. Heme O + H2O + 2 Acceptor <=> Heme A + 2 Reduced acceptor (R07412, EC 1.17.99.9). Catalysed by heme a synthase: GPOL_c22940.
* Heme => Biliverdin + Fe2+. Heme + 6 Reduced ferredoxin + 3 Oxygen + 6 H+ <=> Biliverdin + Fe2+ + CO + 6 Oxidized ferredoxin + 3 H2O (R11579, EC 1.14.15.20). Catalysed by heme oxygenase (biliverdin-producing, ferredoxin): hmuO (GPOL_c28450).
* Cob(I)alamin => Cobamide coenzyme. ATP + Cob(I)alamin <=> Triphosphate + Cobamide coenzyme (R01492, EC 2.5.1.17). Catalysed by cob(I)alamin adenosyltransferase: cobA1; cob(I)alamin adenosyltransferase: cobA2.
* Cobinamide => Adenosyl cobinamide. ATP + Cobinamide <=> Triphosphate + Adenosyl cobinamide (R07268, EC 2.5.1.17). Catalysed by cob(I)alamin adenosyltransferase: cobA1; cob(I)alamin adenosyltransferase: cobA2.

[Compounds on the reference map, across all species]
L-Glutamate; Heme; Glycine; L-Threonine; Cobamide coenzyme; 5-Aminolevulinate; Bilirubin; Biliverdin; Cytochrome c; Cob(II)alamin; Siroheme; Cob(I)alamin; Porphobilinogen; Aquacob(III)alamin; Hydroxymethylbilane; Uroporphyrinogen III; Protoporphyrinogen IX; Hemoglobin; Chlorophyllide; Protoporphyrin; Precorrin 2; Uroporphyrin III; 4,5-Dioxopentanoate; Cyanocobalamin; Protochlorophyllide; L-Glutamyl-tRNA(Glu); Transferrin[Fe(II)]2; Dimethylbenzimidazole; Transferrin[Fe(III)]2; (R)-1-Aminopropan-2-ol; Coproporphyrinogen III; Aminoimidazole ribotide; Magnesium protoporphyrin; (S)-4-Amino-5-oxopentanoate; D-1-Aminopropan-2-ol O-phosphate; Magnesium protoporphyrin monomethyl ester; N1-(5-Phospho-alpha-D-ribosyl)-5,6-dimethylbenzimidazole; Chlorophyll a; Chlorophyll b; Uroporphyrinogen I; Uroporphyrin I; Coproporphyrinogen I; Coproporphyrin I; Coproporphyrin III; Precorrin 3A; Cobyrinate; Cobinamide; alpha-Ribazole; Coenzyme F430; Sirohydrochlorin; Apoferritin; Apotransferrin; Oxyhemoglobin; Myoglobin; Cytochrome a; Catalase; Peroxidase; (3Z)-Phycocyanobilin; Bilirubin beta-diglucuronide; L-Urobilinogen; I-Urobilinogen; D-Urobilinogen; L-Urobilin; Urobilin; D-Urobilin; Pheophytin a; Bacteriopheophytin; (3Z)-Phycoerythrobilin; (3Z)-Phytochromobilin; Precorrin 6Y; Precorrin 6X; Hydrogenobyrinate; Precorrin 3B; Precorrin 4; Precorrin 8X; Precorrin 5; Hydrogenobyrinate a,c diamide; Cob(II)yrinate a,c diamide; Cob(I)yrinate a,c diamide; Adenosyl cobyrinate a,c diamide; Adenosyl cobyrinate hexaamide; Adenosyl cobinamide; Adenosyl cobinamide phosphate; Adenosine-GDP-cobinamide; Bacteriochlorophyll a; Bacteriochlorophyll b; Cobalt-sirohydrochlorin; Cobalt-precorrin 4; Cobalt-precorrin 6; Cobalt-dihydro-precorrin 6; Cobalt-precorrin 8; 15,16-Dihydrobiliverdin; 13(1)-Hydroxy-magnesium-protoporphyrin IX 13-monomethyl ester; 13(1)-Oxo-magnesium-protoporphyrin IX 13-monomethyl ester; Divinylprotochlorophyllide; Divinyl chlorophyllide a; Divinylchlorophyll a; Zn-Bacteriochlorophyll a; L-Threonine O-3-phosphate; Fe2+; Fe3+; Heme A; Heme O; Cobalt-precorrin 5A; Cobalt-precorrin 5B; Cobalt-precorrin 7; 7(1)-Hydroxychlorophyllide a; Chlorophyllide b; Cobalt-factor III; Pheophorbide a; Red chlorophyll catabolite; Pyropheophorbide a; Primary fluorescent chlorophyll catabolite; 7(1)-Hydroxychlorophyll a; 3-Vinylbacteriochlorophyllide a; 3-Hydroxyethylbacteriochlorophyllide a; 3-Hydroxyethylchlorophyllide a; Bacteriochlorophyllide a; Bacteriochlorophyllide b; 8-Ethyl-12-methyl-3-vinylbacteriochlorophyllide d; Bacteriochlorophyllide d; Bacteriochlorophyllide c; Bacteriochlorophyll d; Bacteriochlorophyll c; Ferritin; 5-Oxo-delta-bilirubin; Geranylgeranyl bacteriochlorophyllide a; Fe-coproporphyrin III; 8,12-Diethyl-3-vinylbacteriochlorophyllide d; 12-Ethyl-8-propyl-3-vinylbacteriochlorophyllide d; 12-Ethyl-8-isobutyl-3-vinylbacteriochlorophyllide d; 8-Ethyl-12-methylbacteriochlorophyllide d; 8,12-Diethylbacteriochlorophyllide d; 12-Ethyl-8-propylbacteriochlorophyllide d; 12-Ethyl-8-isobutylbacteriochlorophyllide d; Geranylgeranyl bacteriochlorophyllide b; Nickel-sirohydrochlorin; Nickel-sirohydrochlorin a,c-diamide; 15,17(3)-Seco-F430-17(3)-acid; Bacteriochlorophyllide e; Biliverdin-IX-delta; Biliverdin-IX-beta; 5-Hydroxybenzimidazole; 12,18-Didecarboxysiroheme; Dihydro-heme d1; Heme d1; 5-Methoxybenzimidazole; 5-Methoxy-6-methylbenzimidazole

[Modules complete in this genome]
* Siroheme biosynthesis, glutamyl-tRNA => siroheme (M00846)
* Heme biosynthesis, bacteria, glutamyl-tRNA => coproporphyrin III => heme (M00926)

[Related pathways]
* Purine metabolism; Alanine, aspartate and glutamate metabolism; Glycine, serine and threonine metabolism; Riboflavin metabolism
